A KEGG organism pathway
Organism: Malaciobacter molluscorum (Prokaryotes > Bacteria > Campylobacterota > Malaciobacter)
The steps and any description are KEGG's general ones. This genome's genes are matched to them by orthology.

## Reaction sequence 1 (genes listed for only part of it)
Step 1: GTP => 2,5-Diamino-6-(5-phospho-D-ribosylamino)pyrimidin-4(3H)-one. GTP + 4 H2O <=> Formate + 2,5-Diamino-6-(5-phospho-D-ribosylamino)pyrimidin-4(3H)-one + 2 Orthophosphate (R00425, EC 3.5.4.25). Catalysed by GTP cyclohydrolase II: ribA1 (AMOL_0946), ribA2 (AMOL_1413); 3,4-dihydroxy 2-butanone 4-phosphate synthase / GTP cyclohydrolase II: ribAB (AMOL_1430).
Step 2: 2,5-Diamino-6-(5-phospho-D-ribosylamino)pyrimidin-4(3H)-one => 5-Amino-6-(5'-phosphoribosylamino)uracil. 2,5-Diamino-6-(5-phospho-D-ribosylamino)pyrimidin-4(3H)-one + H2O <=> 5-Amino-6-(5'-phosphoribosylamino)uracil + Ammonia (R03459, EC 3.5.4.26). Catalysed by diaminohydroxyphosphoribosylaminopyrimidine deaminase / 5-amino-6-(5-phosphoribosylamino)uracil reductase: ribD (AMOL_0321).
Step 3: 5-Amino-6-(5'-phosphoribosylamino)uracil => 5-Amino-6-(5'-phospho-D-ribitylamino)uracil. 5-Amino-6-(5'-phospho-D-ribitylamino)uracil + NADP+ <=> 5-Amino-6-(5'-phosphoribosylamino)uracil + NADPH + H+ (R03458, EC 1.1.1.193). Catalysed by diaminohydroxyphosphoribosylaminopyrimidine deaminase / 5-amino-6-(5-phosphoribosylamino)uracil reductase: ribD.
Step 4: 5-Amino-6-(5'-phospho-D-ribitylamino)uracil => 5-Amino-6-(1-D-ribitylamino)uracil. Reaction R07280. No gene is listed for this step.
Step 5: New starting compound: D-Ribulose 5-phosphate => L-3,4-Dihydroxybutan-2-one 4-phosphate. D-Ribulose 5-phosphate <=> L-3,4-Dihydroxybutan-2-one 4-phosphate + Formate (R07281, EC 4.1.99.12). Catalysed by 3,4-dihydroxy 2-butanone 4-phosphate synthase: ribB (AMOL_1299); 3,4-dihydroxy 2-butanone 4-phosphate synthase / GTP cyclohydrolase II: ribAB.
Step 6: 5-Amino-6-(1-D-ribitylamino)uracil + L-3,4-Dihydroxybutan-2-one 4-phosphate => 6,7-Dimethyl-8-(D-ribityl)lumazine. 5-Amino-6-(1-D-ribitylamino)uracil + L-3,4-Dihydroxybutan-2-one 4-phosphate <=> 6,7-Dimethyl-8-(D-ribityl)lumazine + 2 H2O + Orthophosphate (R04457, EC 2.5.1.78). Catalysed by 6,7-dimethyl-8-ribityllumazine synthase: ribH (AMOL_0175).
Step 7: 6,7-Dimethyl-8-(D-ribityl)lumazine => Riboflavin. 2 6,7-Dimethyl-8-(D-ribityl)lumazine <=> Riboflavin + 5-Amino-6-(1-D-ribitylamino)uracil (R00066, EC 2.5.1.9). Catalysed by riboflavin synthase: ribE (AMOL_2671).
Step 8: Riboflavin => FMN. ATP + Riboflavin <=> ADP + FMN (R00549, EC 2.7.1.26). Catalysed by riboflavin kinase / FMN adenylyltransferase: ribF (AMOL_0163).
Step 9: FMN => FAD. ATP + FMN <=> Diphosphate + FAD (R00161, EC 2.7.7.2). Catalysed by riboflavin kinase / FMN adenylyltransferase: ribF.

## Further reactions
FMN => Reduced FMN. Reduced FMN + NAD+ <=> FMN + NADH + H+ (R05705, EC 1.5.1.39). Catalysed by FMN reductase [NAD(P)H]: rdxA (AMOL_0022).
Reduced FMN => Dimethylbenzimidazole. Reduced FMN + Oxygen <=> Dimethylbenzimidazole + D-Erythrose 4-phosphate + H2O (R09083, EC 1.13.11.79). Catalysed by 5,6-dimethylbenzimidazole synthase: bluB (AMOL_0056).
Dimethylallyl phosphate + Reduced FMN => Prenylated FMNH2. Dimethylallyl phosphate + Reduced FMN <=> Prenylated FMNH2 + Orthophosphate (R11225, EC 2.5.1.129). Catalysed by flavin prenyltransferase: ubiX (AMOL_1686).
FMN => Reduced FMN. Reduced FMN + NADP+ <=> FMN + NADPH + H+ (R05706, EC 1.5.1.39). Catalysed by FMN reductase [NAD(P)H]: rdxA.

This pathway is Riboflavin metabolism - Malaciobacter molluscorum.
KEGG pathway amol00740
Class: Metabolism > Metabolism of cofactors and vitamins
